Fatty Acid Degradation in Desulfosporosinus acididurans M1
Subsystem of EMBL GEMs Desulfosporosinus acididurans M1, a genome-scale metabolic model of Desulfosporosinus acididurans M1. It holds 3 reactions and 5 genes.
The model file names no subsystems; reactions are grouped by the subsystem or pathway that their identifiers have in BiGG, VMH, KEGG or MetaCyc, so a group may be only a fragment of its pathway.

1. Acyl-CoA dehydrogenase (butanoyl-CoA), EC 1.3.99.2
   Crotonoyl-CoA + H+ + NADH => Butanoyl-CoA + NAD+  (cytosol)
   Genes: WP_047808106.1 or WP_047808581.1 or WP_047810965.1

2. Acyl-CoA dehydrogenase (hexanoyl-CoA), EC 1.3.1.44
   H+ + Trans-Hex-2-enoyl-CoA + NADH => Hexanoyl-CoA (n-C6:0CoA) + NAD+  (cytosol)
   Genes: WP_047808106.1

3. Fatty acid  CoA ligase  tetradecanoate
   ATP + CoA + Tetradecanoate (n-C14:0) => AMP + Diphosphate + Tetradecanoyl-CoA (n-C14:0CoA)  (cytosol)
   Genes: WP_047809792.1 or WP_047810491.1